L-phenylalanine degradation in Seonamhaeicola aphaedonensis

Class: Amino-acid degradation. Proteins placed by automatic annotation (unreviewed entries).

Other members. Genes: DFQ02_102341 (A0A3D9HKY7)
